Organism: Brassica napus
Source: MapMan bin assignment (PLAZA 5.0)

Genes assigned to this bin (2):
- A05p16420
- C06p17420

MapMan bin: Photosynthesis > photophosphorylation > cytochrome b6/f complex > assembly > CCB cytochrome b6 maturation system (system IV) > assembly factor (CCB3)
Identifier: 1.1.2.9.1.3
Parent bin: Photosynthesis > photophosphorylation > cytochrome b6/f complex > assembly > CCB cytochrome b6 maturation system (system IV)
